mitochondrial fatty acid beta-oxidation of saturated fatty acids

Organism: Mus musculus
Source: Reactome R-MMU-77286; GO: fatty acid beta-oxidation (GO:0006635)

Inferred computationally, by protein orthology, from the curated human pathway; names of forms and residue numbers follow that pathway's proteins.

Part of: Mitochondrial Fatty Acid Beta-Oxidation
Contains the pathways:
- Beta oxidation of palmitoyl-CoA to myristoyl-CoA (followed by: Beta oxidation of myristoyl-CoA to lauroyl-CoA)
- Beta oxidation of myristoyl-CoA to lauroyl-CoA (followed by: Beta oxidation of lauroyl-CoA to decanoyl-CoA-CoA)
- Beta oxidation of lauroyl-CoA to decanoyl-CoA-CoA (followed by: Beta oxidation of decanoyl-CoA to octanoyl-CoA-CoA)
- Beta oxidation of decanoyl-CoA to octanoyl-CoA-CoA (followed by: Beta oxidation of octanoyl-CoA to hexanoyl-CoA)
- Beta oxidation of octanoyl-CoA to hexanoyl-CoA (followed by: Beta oxidation of hexanoyl-CoA to butanoyl-CoA)
- Beta oxidation of hexanoyl-CoA to butanoyl-CoA (followed by: Beta oxidation of butanoyl-CoA to acetyl-CoA)
- Beta oxidation of butanoyl-CoA to acetyl-CoA

Members (sub-pathways included) (9): Acadl, Acadm, Acads, Acadvl, Echs1, Hadh, Hadha, Hadhb, Mecr